One subsystem of Gut microbiome atlas model msp_1460, a genome-scale metabolic model of Clostridia bacterium CIM:MAG 611 (metagenomic species pangenome msp_1460): 4 reactions.
The model file names no subsystems; reactions are grouped by the subsystem or pathway that their identifiers have in BiGG, VMH, KEGG or MetaCyc, so a group may be only a fragment of its pathway.

reaction | equation | compartment | EC | gene rule | PMID
Taurocholate amidohydrolase | H2O + Taurocholate <-> Taurine + Cholate | cytosol | 3.5.1.24 | - | -
chenodeoxycholoyltaurine amidohydrolase | H2O + Taurochenodeoxycholate <-> Taurine + Chenodiol | cytosol | 3.5.1.24, 3.5.1.74 | - | -
Glycochenodeoxycholate amidohydrolase | H2O + Glycochenodeoxycholate <-> Glycine + Chenodiol | cytosol | 3.5.1.24 | - | -
Glycocholate amidohydrolase | H2O + Glycocholate <-> Glycine + Cholate | cytosol | 3.5.1.24 | - | -

Subsystem: Primary bile acid biosynthesis